# TACR1
Organism: Gallus gallus

Ligands in cell-cell communication lists:
1. TAC1: listed by ConnectomeDB2025; inferred from the human pair; PMID 12548712, 1311270, 8702757, 8985159